A KEGG organism pathway
Organism: Bufo gargarizans (Asiatic toad) (Eukaryotes > Animals > Amphibians > Anura)
Genes are placed on KEGG's reference pathway by orthology. The organism may not use every step.

Reaction sequence 1
1) [Protein]-L-serine => (Xyl)1 (Ser)1. UDP-D-xylose + [Protein]-L-serine <=> UDP + G00154 (R05925, EC 2.4.2.26). Catalysed by protein xylosyltransferase: XYLT2 (122940165), XYLT1 (122944834).
2) (Xyl)1 (Ser)1 => (Gal)1 (Xyl)1 (Ser)1. UDP-D-galactose + G00154 <=> UDP + G00155 (R05926, EC 2.4.1.133). Catalysed by xylosylprotein 4-beta-galactosyltransferase: B4GALT7 (122925967).
3) (Gal)1 (Xyl)1 (Ser)1 => (Gal)2 (Xyl)1 (Ser)1. UDP-D-galactose + G00155 <=> UDP + G00156 (R05927, EC 2.4.1.134). Catalysed by galactosylxylosylprotein 3-beta-galactosyltransferase: B3GALT6 (122926567).
4) (Gal)2 (Xyl)1 (Ser)1 => (Gal)2 (GlcA)1 (Xyl)1 (Ser)1. UDP-D-glucuronate + G00156 <=> UDP + G00157 (R05928, EC 2.4.1.135). Catalysed by galactosylgalactosylxylosylprotein 3-beta-glucuronosyltransferase 3: B3GAT3 (122920464).

Reaction sequence 2
1) (Gal)2 (GlcA)1 (Xyl)1 (Ser)1 => (Gal)2 (GalNAc)1 (GlcA)1 (Xyl)1 (Ser)1. UDP-N-acetyl-D-galactosamine + G00157 <=> UDP + G00158 (R05929, EC 2.4.1.174). Catalysed by chondroitin sulfate N-acetylgalactosaminyltransferase 1/2: CSGALNACT2 (122940592), CSGALNACT1 (122945826).
2) (Gal)2 (GalNAc)1 (GlcA)1 (Xyl)1 (Ser)1 => (Gal)2 (GalNAc)1 (GlcA)2 (Xyl)1 (Ser)1. UDP-D-glucuronate + G00158 <=> UDP + G00159 (R05931, EC 2.4.1.226). Catalysed by chondroitin polymerizing factor: CHPF (122945000); chondroitin polymerizing factor 2: 122929105; chondroitin sulfate synthase: CHSY1 (122927511), CHSY3 (122935230).
3) (Gal)2 (GalNAc)1 (GlcA)2 (Xyl)1 (Ser)1 => (Gal)2 (GalNAc)2 (GlcA)2 (Xyl)1 (Ser)1. UDP-N-acetyl-D-galactosamine + G00159 <=> UDP + G00160 (R05932, EC 2.4.1.175). Catalysed by chondroitin polymerizing factor: CHPF; chondroitin sulfate synthase: CHSY1, CHSY3.

Further reactions
- Chondroitin <=> Dermatan (R04104, EC 5.1.3.19). Catalysed by chondroitin-glucuronate 5-epimerase: DSE (122935686), DSEL (122938092).

Other genes on the map
- CHST11 (122925935): carbohydrate sulfotransferase 11 isoform X1 [K01017; EC 2.8.2.5]
- CHST3 (122941241): carbohydrate sulfotransferase 3 [K01020; EC 2.8.2.17]
- UST (122935665): dermatan/chondrotin sulfate uronyl 2-O-sulfotransferase UST [K03193; EC 2.8.2.-]
- CHST12 (122944947): carbohydrate sulfotransferase 12 [K04742; EC 2.8.2.5]
- CHST7 (122931090): carbohydrate sulfotransferase 7 [K04743; EC 2.8.2.17]
- 122923159: carbohydrate sulfotransferase 11-like [K07779; EC 2.8.2.5]
- CHST14 (122938443): carbohydrate sulfotransferase 14 isoform X1 [K08105; EC 2.8.2.35]
- CHST15 (122941653): carbohydrate sulfotransferase 15 [K08106; EC 2.8.2.33]

This pathway is Glycosaminoglycan biosynthesis - chondroitin sulfate / dermatan sulfate - Bufo gargarizans (Asiatic toad).
KEGG pathway bgar00532
Class: Metabolism > Glycan biosynthesis and metabolism

Glycosaminoglycans (GAGs) are linear polysaccharide chains consisting of repeating disaccharide units and form proteglycans by covalently attaching to their core proteins. Chondroitin sulfate (CS) is a glycosaminoglycan with the disaccharide unit of beta-D-galactosamine (GalNAc) and beta-D-glucuronic acid (GlcA), and often modified with ester-linked sulfate at certain positions. Dermatan sulfate (DS) is a modified form of CS, in which a portion of D-glucuronate residues is epimerized to L-iduronates (IdoA). CS and DS are linked to serine residues in core proteins via a linkage tetrasaccharide formed by the transfer of xylose and three more residues. The assembly process of CS is initiated by transferring GalNAc residue to the linkage tetrasaccharide. The polymerization is catalyzed by bifunctional enzymes (chondroitin synthases) possessing both beta 1,3 glucuronosyltransferase and beta 1,4 N-acetylgalactosaminyltransferase activities. Chondroitin polymerization also requires the action of the chondroitin polymerizing factor. There are various O-sulfation patterns in CS and DS, where 4-O sulfation and 6-O sulfation of GalNAc and 2-O-sulfation of the uronic acids (GlcA / IdoA) are mainly found.

Modules complete in this genome
- Glycosaminoglycan biosynthesis, linkage tetrasaccharide (M00057)
- Glycosaminoglycan biosynthesis, chondroitin sulfate backbone (M00058)
